Photosynthesis > photophosphorylation > cytochrome b6/f complex > assembly > assembly factor (HCF222)
Setaria viridis, MapMan bin assignment (PLAZA 5.0)

Identifier: 1.1.2.9.4
Parent bin: Photosynthesis > photophosphorylation > cytochrome b6/f complex > assembly

Genes assigned to this bin (1):
- LOC140221477 (uncharacterized LOC140221477)
